DUMP biosynthesis in Streptomyces armeniacus

Class: Pyrimidine metabolism. Proteins placed by automatic annotation (unreviewed entries).

Sub-pathway: dUMP from dCTP
Step 1 of 1: dCTP deaminase (dUMP-forming) (EC 3.5.4.30). Genes: dcd (DVA86_03025, A0A345XJF7)
  dCTP + 2 H2O = dUMP + NH4(+) + diphosphate [RHEA:19205]

Sub-pathway: dUMP from dCTP (dUTP route)
Step 2 of 2: dUTP diphosphatase (EC 3.6.1.23). Genes: dut (DVA86_12945, A0A345XP60)
  dUTP + H2O = dUMP + diphosphate + H(+) [RHEA:10248]
